UDP-alpha-D-glucuronate biosynthesis in Pedococcus dokdonensis

Class: Nucleotide-sugar biosynthesis. Proteins placed by automatic annotation (unreviewed entries).

Sub-pathway: UDP-alpha-D-glucuronate from UDP-alpha-D-glucose
Step 1 of 1: UDP-glucose 6-dehydrogenase (EC 1.1.1.22). Genes: SAMN04489867_1154 (A0A1H0P6Z3)
  UDP-alpha-D-glucose + 2 NAD(+) + H2O = UDP-alpha-D-glucuronate + 2 NADH + 3 H(+) [RHEA:23596]
